Pyridoxal 5'-phosphate salvage in Capsella rubella

Class: Cofactor metabolism. Proteins placed by automatic annotation (unreviewed entries).

Sub-pathway: pyridoxal 5'-phosphate from pyridoxine 5'-phosphate
Step 1 of 1: pyridoxal 5'-phosphate synthase (EC 1.4.3.5); NAD(P)H-hydrate epimerase (EC 5.1.99.6). Genes: CARUB_v10026308mg (R0GQ03)
  pyridoxine 5'-phosphate + O2 = pyridoxal 5'-phosphate + H2O2 [RHEA:15149]
  pyridoxamine 5'-phosphate + O2 + H2O = pyridoxal 5'-phosphate + H2O2 + NH4(+) [RHEA:15817]
  (6R)-NADPHX = (6S)-NADPHX [RHEA:32227]
  (6R)-NADHX = (6S)-NADHX [RHEA:32215]

Not placed at a step:
Other members. Genes: CARUB_v10025480mg (R0G1R2)
